A KEGG organism pathway
Organism: Bathycoccus prasinos (Eukaryotes > Plants > Green algae > Mamiellophyceae)
Derived from the reference map by orthology, which does not show that the pathway is active here.

Reactions:
  trans,trans-Farnesyl diphosphate => Presqualene diphosphate. 2 trans,trans-Farnesyl diphosphate <=> Diphosphate + Presqualene diphosphate (R00702, EC 2.5.1.21). Catalysed by farnesyl-diphosphate farnesyltransferase: Bathy06g04270.
  Presqualene diphosphate => Squalene. Presqualene diphosphate + NADPH + H+ <=> Diphosphate + Squalene + NADP+ (R02872, EC 2.5.1.21). Catalysed by farnesyl-diphosphate farnesyltransferase: Bathy06g04270.
  Squalene => (S)-2,3-Epoxysqualene. Squalene + Oxygen + [Reduced NADPH---hemoprotein reductase] <=> (S)-2,3-Epoxysqualene + [Oxidized NADPH---hemoprotein reductase] + H2O (R02874, EC 1.14.14.17). Catalysed by squalene monooxygenase: Bathy01g06810.

Name of this pathway: Sesquiterpenoid and triterpenoid biosynthesis - Bathycoccus prasinos
KEGG pathway bpg00909
Class: Metabolism > Metabolism of terpenoids and polyketides

Sesquiterpenoids (C15 terpenoids) are a group of terpenoids consisting of three isoprene units. They are derive from farnesyl diphosphate (FPP) and can be cyclized to produce various skeletal structures. Sesquiterpenoid biosynthesis begins with the loss of diphosphate from FPP under the action of sesquiterpene synthesis enzymes, generating an allylic cation that is highly susceptible to intramolecular attacks. Cyclization of the farnesyl cation may take place onto either of the remaining double bonds with the result that 6-, 10-, or 11-membered rings may be formed. Many sesquiterpenoids have been isolated from plants, fungi, marine organisms, and Streptomyces species. This map shows a few examples of acyclic and cyclic sesquiterpenoids.
